Organism: Drosophila melanogaster
EC: 2.3.1.16
Copies in the complex: 4

## Reactions catalysed
Tetradecanoyl-CoA  + Acetyl-CoA <=> 3-Oxohexadecanoyl-CoA + Coenzyme A
Lauroyl-CoA + Acetyl-CoA => 3-Oxotetradecanoyl-CoA + Coenzyme A
Decanoyl-CoA + Acetyl-CoA => 3-Oxododecanoyl-CoA + Coenzyme A
Octanoyl-CoA + Acetyl-CoA <=> 3-Oxodecanoyl-CoA + Coenzyme A
Acetyl-CoA + Hexanoyl-CoA <=> 3-Oxooctanoyl-CoA + Coenzyme A
Acetyl-CoA + Butyryl-CoA => 3-Oxohexanoyl-CoA + Coenzyme A

Enzyme or complex: Acetyl-CoA acyltransferase (HL08109p, yip2, UniProt Q9VL70)